Pathway: Nitrotoluene degradation - Tatumella citrea
KEGG pathway tci00633
Organism: Tatumella citrea (Prokaryotes > Bacteria > Enterobacteria > Tatumella)
Genes are placed on KEGG's reference pathway by orthology. The organism may not use every step.
Class: Metabolism > Xenobiotics biodegradation and metabolism

## Reactions
  Trinitrotoluene => 4-Hydroxylamino-2,6-dinitrotoluene. Trinitrotoluene + 2 NADPH + 2 H+ <=> 4-Hydroxylamino-2,6-dinitrotoluene + 2 NADP+ + H2O (R08014, EC 1.-.-.-). Catalysed by nitroreductase: A7K98_06630; nitroreductase / dihydropteridine reductase: A7K98_08970; N-ethylmaleimide reductase: A7K98_07765, A7K98_08725, A7K98_11455, A7K98_17375, A7K98_17395.
  Trinitrotoluene => 4-Hydroxylamino-2,6-dinitrotoluene. Trinitrotoluene + 2 NADH + 2 H+ <=> 4-Hydroxylamino-2,6-dinitrotoluene + 2 NAD+ + H2O (R08017, EC 1.-.-.-). Catalysed by nitroreductase: A7K98_06630; nitroreductase / dihydropteridine reductase: A7K98_08970; N-ethylmaleimide reductase: A7K98_07765, A7K98_08725, A7K98_11455, A7K98_17375, A7K98_17395.
  Trinitrotoluene => 2-Hydroxylamino-4,6-dinitrotoluene. Trinitrotoluene + 2 NADH + 2 H+ <=> 2-Hydroxylamino-4,6-dinitrotoluene + 2 NAD+ + H2O (R08042, EC 1.-.-.-). Catalysed by nitroreductase: A7K98_06630; nitroreductase / dihydropteridine reductase: A7K98_08970; N-ethylmaleimide reductase: A7K98_07765, A7K98_08725, A7K98_11455, A7K98_17375, A7K98_17395.
